EMBL GEMs Bifidobacterium callitrichos DSM 23973: Alanine and Aspartate Metabolism
Organism: Bifidobacterium callitrichos DSM 23973
8 reactions and 12 genes.
The model file names no subsystems; reactions are grouped by the subsystem or pathway that their identifiers have in BiGG, VMH, KEGG or MetaCyc, so a group may be only a fragment of its pathway.

1. Alanine racemase, EC 5.1.1.1
   L-Alanine ⇌ D-Alanine  (cytosol)
   Genes: WP_043166850.1

2. L-alanine transaminase, EC 2.6.1.2
   2-Oxoglutarate + L-Alanine ⇌ L-Glutamate + Pyruvate  (cytosol)
   Genes: WP_043166365.1 or WP_043167131.1 or WP_052118930.1 or WP_081887184.1

3. Aspartate transaminase, EC 2.6.1.1
   2-Oxoglutarate + L-Aspartate ⇌ L-Glutamate + Oxaloacetate  (cytosol)
   Genes: WP_043165121.1 or WP_043165773.1 or WP_043167131.1 or WP_052118930.1 or WP_081887184.1 or WP_081887190.1

4. E L-alanine-alpha-keto acid aminotransferase, EC 2.6.1.12
   L-Alanine + Oxaloacetate ⇌ L-Aspartate + Pyruvate  (cytosol)
   Genes: WP_081887190.1

5. Asparagine synthase (glutamine-hydrolysing), EC 6.3.5.4
   L-Aspartate + ATP + L-Glutamine + H2O → AMP + L-Asparagine + L-Glutamate + H+ + Diphosphate  (cytosol)
   Genes: purF [WP_052119266_1]

6. L-aspartate oxidase, EC 1.4.3.2
   L-Aspartate + H2O + O2 → Hydrogen peroxide + Ammonium + Oxaloacetate  (cytosol)
   Genes: WP_043164303.1

7. L-aspartase, EC 4.3.1.1
   L-Aspartate → Fumarate + Ammonium  (cytosol)
   Genes: WP_081887311.1

8. Aspartate semialdehyde dehydrogenase  irreversible, EC 1.2.1.11
   4-Phospho-L-aspartate + H+ + NADPH → L-Aspartate 4-semialdehyde + NADP+ + Phosphate  (cytosol)
   Genes: WP_043165615.1